# Brucella abortus BFY

Carbohydrate-active enzymes of this genome, by CAZy family (locus or protein name [GenBank protein]).
Taxonomy ID: 235
Lineage: cellular organisms; Bacteria; Pseudomonadati; Pseudomonadota; Alphaproteobacteria; Hyphomicrobiales; Brucellaceae; Brucella/Ochrobactrum group; Brucella; Brucella melitensis group
Glycoside Hydrolases (GH) in 21 proteins; GlycosylTransferases (GT) in 27 proteins; Carbohydrate Esterases (CE) in 3 proteins; Carbohydrate-Binding Modules (CBM) in 2 proteins

GH3 (1): DO75_1142 [AIJ77285.1]
GH23 (4): DO75_1942 [AIJ76531.1]; DO75_1361 [AIJ76773.1]; DO75_609 [AIJ76581.1]; DO75_544 [AIJ77570.1]
GH25 (2): DO75_604 [AIJ77542.1]; DO75_3059 [AIJ75441.1]
GH26 (1): DO75_3113 [AIJ75308.1]
GH73 (1): DO75_1756 [AIJ77237.1]
GH102 (1): DO75_23 (MltA) [AIJ77267.1]
GH103 (4): DO75_1974 [AIJ76381.1]; DO75_2713 [AIJ75310.1]; DO75_260 [AIJ76486.1]; DO75_603 [AIJ76526.1]
GH108 (2): DO75_1163 [AIJ77647.1]; DO75_1038 [AIJ77055.1]
GHnc (3): DO75_2712 [AIJ75330.1]; DO75_2583 [AIJ75347.1]; DO75_827 [AIJ77464.1]
GT2 (5): DO75_1089 [AIJ78217.1]; DO75_2772 [AIJ75294.1]; DO75_3110 [AIJ75279.1]; DO75_2745 [AIJ75289.1]; DO75_1685 [AIJ77646.1]
GT4 (4): DO75_553 [AIJ77651.1]; DO75_1469 [AIJ77595.1]; DO75_1461 [AIJ77843.1]; DO75_1039 [AIJ77162.1]
GT19 (1): DO75_877 (LpxB) [AIJ76471.1]
GT25 (2): DO75_464 [AIJ76689.1]; DO75_1663 [AIJ77597.1]
GT25+GT121 (1): DO75_1386 [AIJ77566.1]
GT26 (1): DO75_2743 [AIJ75491.1]
GT28 (1): DO75_619 (MurG) [AIJ76393.1]
GT30 (1): DO75_2842 [AIJ75784.1]
GT32 (1): DO75_910 (probable fragment) [AIJ77003.1]
GT51 (4): DO75_1892 [AIJ77276.1]; DO75_1417 [AIJ77878.1]; DO75_1107 [AIJ77942.1]; DO75_306 [AIJ78097.1]
GT83 (1): DO75_2774 [AIJ75290.1]
GT84+GH189+GH94 (1): DO75_1898 [AIJ78282.1]
GT119 (1): DO75_618 (FtsW) [AIJ78065.1]
GTnc (2): DO75_1041 [AIJ76369.1]; DO75_1599 (fragment) [AIJ78316.1]
CE4 (1): DO75_1639 (UraD) [AIJ77699.1]
CE9 (1): DO75_2355 (NagA) [AIJ75624.1]
CE11 (1): DO75_626 (LpxC) [AIJ76687.1]
CBM50 (2): DO75_1553 [AIJ77488.1]; DO75_1133 [AIJ77812.1]